# Polyketide sugar unit biosynthesis - Pectobacterium polonicum
KEGG pathway ppoo00523
Organism: Pectobacterium polonicum (Prokaryotes > Bacteria > Enterobacteria > Pectobacterium)
The steps and any description are KEGG's general ones. This genome's genes are matched to them by orthology.
Only part of this genome's gene assignments is listed here.
Class: Metabolism > Metabolism of terpenoids and polyketides

dTDP-L-Rha biosynthesis, Glc-1P => dTDP-L-Rha (module M00793, complete in this genome):
1. D-Glucose 1-phosphate => dTDP-glucose. dTTP + D-Glucose 1-phosphate <=> Diphosphate + dTDP-glucose (R02328, EC 2.7.7.24). Catalysed by glucose-1-phosphate thymidylyltransferase: rfbA (LW347_07205).
2. dTDP-glucose => dTDP-4-oxo-6-deoxy-D-glucose. dTDP-glucose <=> dTDP-4-oxo-6-deoxy-D-glucose + H2O (R06513, EC 4.2.1.46). Catalysed by dTDP-glucose 4,6-dehydratase: rffG (LW347_20475).
3. dTDP-4-oxo-6-deoxy-D-glucose <=> dTDP-4-dehydro-beta-L-rhamnose (R06514, EC 5.1.3.13). Catalysed by dTDP-4-dehydrorhamnose 3,5-epimerase: rfbC (LW347_07200).
4. dTDP-4-dehydro-beta-L-rhamnose => dTDP-L-rhamnose. dTDP-L-rhamnose + NADP+ <=> dTDP-4-dehydro-beta-L-rhamnose + NADPH + H+ (R02777, EC 1.1.1.133). Catalysed by dTDP-4-dehydrorhamnose reductase: rfbD (LW347_07195).

Modules complete in this genome:
dTDP-L-Rha biosynthesis, Glc-1P => dTDP-L-Rha (M00793)
